Organism: Sulfurimonas denitrificans DSM 1251. Proteins placed by automatic annotation (unreviewed entries).

Sub-pathway: succinate from succinyl-CoA (ligase route)
Step 1 of 1: succinate--CoA ligase (ADP-forming) (EC 6.2.1.5); succinate--CoA ligase (GDP-forming) (EC 6.2.1.4). Genes: sucD (Suden_1051, Q30RQ2)
  succinate + ATP + CoA = succinyl-CoA + ADP + phosphate [RHEA:17661]
  GTP + succinate + CoA = succinyl-CoA + GDP + phosphate [RHEA:22120]

Sub-pathway: fumarate from succinate (eukaryal route)
Step 1 of 1: succinate dehydrogenase (EC 1.3.5.1). Genes: Suden_1030 (Q30RS3)
  a quinone + succinate = fumarate + a quinol [RHEA:40523]

Sub-pathway: (S)-malate from fumarate
Step 1 of 1: fumarate hydratase (EC 4.2.1.2). Genes: fumC (Suden_1049, Q30RQ4)
  (S)-malate = fumarate + H2O [RHEA:12460]

Sub-pathway: oxaloacetate from (S)-malate (quinone route)
Step 1 of 1: malate dehydrogenase (quinone) (EC 1.1.5.4). Genes: Suden_1506 (Q30QE8)
  (S)-malate + a quinone = a quinol + oxaloacetate [RHEA:46012]

Sub-pathway: isocitrate from oxaloacetate
Step 1 of 2: citrate synthase (unknown stereospecificity) (EC 2.3.3.16); citrate (Si)-synthase (EC 2.3.3.1). Genes: Suden_2100 (Q30NQ7)
  oxaloacetate + acetyl-CoA + H2O = citrate + CoA + H(+) [RHEA:16845]
Step 2 of 2: aconitate hydratase (EC 4.2.1.3); 2-methylisocitrate dehydratase (EC 4.2.1.99). Genes: Suden_1040 (Q30RR3)
  citrate = D-threo-isocitrate [RHEA:10336]
  (2S,3R)-3-hydroxybutane-1,2,3-tricarboxylate = 2-methyl-cis-aconitate + H2O [RHEA:17941]

Not placed at a step:
Other members. Genes: Suden_0571 (Q30T31)

Pathway: tricarboxylic acid cycle (carbohydrate metabolism) in Sulfurimonas denitrificans DSM 1251.
